Urate degradation in Rhizobium esperanzae

Class: Purine metabolism. Proteins placed by automatic annotation (unreviewed entries).

Sub-pathway: (S)-allantoin from urate
Step 3 of 3: 2-oxo-4-hydroxy-4-carboxy-5-ureidoimidazoline decarboxylase (EC 4.1.1.97). Genes: GGE15_002513 (A0A7W6UKZ9)
  5-hydroxy-2-oxo-4-ureido-2,5-dihydro-1H-imidazole-5-carboxylate + H(+) = (S)-allantoin + CO2 [RHEA:26301]
